Fatty acid biosynthesis in Spongiibacter nanhainus

Class: Lipid metabolism. Proteins placed by automatic annotation (unreviewed entries).

Member: enoyl-[acyl-carrier-protein] reductase (NADH) (EC 1.3.1.9); trans-2-enoyl-CoA reductase (NAD(+)) (EC 1.3.1.44). Genes: fabV (I6N98_06885, A0A7T4R331)
  a 2,3-saturated acyl-[ACP] + NAD(+) = a (2E)-enoyl-[ACP] + NADH + H(+) [RHEA:10240]
  a 2,3-saturated acyl-CoA + NAD(+) = a (2E)-enoyl-CoA + NADH + H(+) [RHEA:18177]
Member: beta-ketoacyl-[acyl-carrier-protein] synthase III (EC 2.3.1.180). Genes: fabH (I6N98_17740, A0A7T4URA1)
  malonyl-[ACP] + acetyl-CoA + H(+) = 3-oxobutanoyl-[ACP] + CO2 + CoA [RHEA:12080]
Member: 3-hydroxyacyl-[acyl-carrier-protein] dehydratase (EC 4.2.1.59); trans-2-decenoyl-[acyl-carrier-protein] isomerase (EC 5.3.3.14). Genes: fabA (I6N98_14200, A0A7T4QZG5)
  a (3R)-hydroxyacyl-[ACP] = a (2E)-enoyl-[ACP] + H2O [RHEA:13097]
  (3R)-hydroxydecanoyl-[ACP] = (2E)-decenoyl-[ACP] + H2O [RHEA:41860]
  (2E)-decenoyl-[ACP] = (3Z)-decenoyl-[ACP] [RHEA:23568]
Member: 3-oxoacyl-[acyl-carrier-protein] reductase (EC 1.1.1.100). Genes: fabG (I6N98_08605, A0A7T4R3P4)
  a (3R)-hydroxyacyl-[ACP] + NADP(+) = a 3-oxoacyl-[ACP] + NADPH + H(+) [RHEA:17397]
Member: beta-ketoacyl-[acyl-carrier-protein] synthase I (EC 2.3.1.41). Genes: fabB (I6N98_14205, A0A7T4QZ70)
  a fatty acyl-[ACP] + malonyl-[ACP] + H(+) = a 3-oxoacyl-[ACP] + holo-[ACP] + CO2 [RHEA:22836]
  (3Z)-decenoyl-[ACP] + malonyl-[ACP] + H(+) = 3-oxo-(5Z)-dodecenoyl-[ACP] + holo-[ACP] + CO2 [RHEA:54940]
Member: beta-ketoacyl-[acyl-carrier-protein] synthase I (EC 2.3.1.41); beta-ketoacyl-[acyl-carrier-protein] synthase II (EC 2.3.1.179). Genes: fabF (I6N98_08615, A0A7T4URJ4)
  a fatty acyl-[ACP] + malonyl-[ACP] + H(+) = a 3-oxoacyl-[ACP] + holo-[ACP] + CO2 [RHEA:22836]
  (9Z)-hexadecenoyl-[ACP] + malonyl-[ACP] + H(+) = 3-oxo-(11Z)-octadecenoyl-[ACP] + holo-[ACP] + CO2 [RHEA:55040]
Other members. Genes: acpP (I6N98_08610, A0A7T4R3X8), I6N98_06075 (A0A7T4UR69)
